Lipid IV(A) biosynthesis in Amycolatopsis arida

Class: Glycolipid biosynthesis. Proteins placed by automatic annotation (unreviewed entries).

Sub-pathway: lipid IV(A) from (3R)-3-hydroxytetradecanoyl-[acyl-carrier-protein] and UDP-N-acetyl-alpha-D-glucosamine
Step 2 of 6: UDP-3-O-acyl-N-acetylglucosamine deacetylase (EC 3.5.1.108). Genes: SAMN05421810_101463 (A0A1I5L9U8)
  a UDP-3-O-[(3R)-3-hydroxyacyl]-N-acetyl-alpha-D-glucosamine + H2O = a UDP-3-O-[(3R)-3-hydroxyacyl]-alpha-D-glucosamine + acetate [RHEA:67816]
